Fe-Mo cofactor biosynthesis in Bradyrhizobium jicamae

Class: Cofactor biosynthesis. Proteins placed by automatic annotation (unreviewed entries).

Other members. Genes: CQ12_18455 (A0A0R3L2Y7), CQ12_18450 (A0A0R3LBI1), CQ12_37895 (A0A0R3LES2)
